Organism: Rhodomicrobium vannielii ATCC 17100. Proteins placed by automatic annotation (unreviewed entries).

Sub-pathway: 3-deoxy-D-manno-octulosonate from D-ribulose 5-phosphate
Step 2 of 3: 3-deoxy-8-phosphooctulonate synthase (EC 2.5.1.55). Genes: kdsA (Rvan_0360, E3I7N0)
  D-arabinose 5-phosphate + phosphoenolpyruvate + H2O = 3-deoxy-alpha-D-manno-2-octulosonate-8-phosphate + phosphate [RHEA:14053]

Pathway: 3-deoxy-D-manno-octulosonate biosynthesis (carbohydrate biosynthesis) in Rhodomicrobium vannielii ATCC 17100.
